Aromatic Compounds Degradation, B Ketoadipate pathway in Stenotrophomonas chelatiphaga DSM 21508
Subsystem of EMBL GEMs Stenotrophomonas chelatiphaga DSM 21508, a genome-scale metabolic model of Stenotrophomonas chelatiphaga DSM 21508. It holds 5 reactions and 8 genes.
The model file names no subsystems; reactions are grouped by the subsystem or pathway that their identifiers have in BiGG, VMH, KEGG or MetaCyc, so a group may be only a fragment of its pathway.

1. Protocatechuate 3 4 dioxygenase, EC 1.13.11.3
   O2 + 3,4-Dihydroxybenzoate => 2 H+ + Cis,cis-Butadiene-1,2,4-tricarboxylate  (cytosol)
   Genes: WP_057508464.1 and WP_057508465.1

2. MUCCY kt, EC 5.5.1.2
   H+ + Cis,cis-Butadiene-1,2,4-tricarboxylate => 4-Carboxymuconolactone  (cytosol)
   Genes: WP_057508463.1

3. 4CMLCL kt, EC 4.1.1.44
   H+ + 4-Carboxymuconolactone => CO2 + 5-Oxo-4,5-dihydrofuran-2-acetate  (cytosol)
   Genes: WP_057508461.1

4. 3-oxoadipate enol-lactone hydrolase, EC 3.1.1.24
   H2O + 5-Oxo-4,5-dihydrofuran-2-acetate => H+ + 3-Oxoadipate  (cytosol)
   Genes: WP_057508462.1 or WP_057509289.1

5. 3-oxoadipate CoA-transferase, EC 2.8.3.6
   Succinyl-CoA + 3-Oxoadipate => 3-Oxoadipyl-CoA + Succinate  (cytosol)
   Genes: WP_057508466.1 and WP_057508467.1

Genes: WP_057508466.1, WP_057508467.1, WP_057508461.1, WP_057508463.1, WP_057508462.1, WP_057509289.1, WP_057508464.1, WP_057508465.1